AGORA2 Rhodococcus rhodochrous ATCC 21198: Glycine, serine, alanine, and threonine metabolism
Organism: Rhodococcus rhodochrous ATCC 21198
20 reactions and 45 genes.

- ammonioacetone + Water + O2 → Hydrogen peroxide + methylglyoxal + Ammonium in the cytosol. Aminoacetone:Oxygen Oxidoreductase (Deaminating) (Flavin-Containing) (EC 1.4.3.21, 1.4.3.4, 1.4.3.6), encoded by g.214743.CDS.1968.
- L-aspartate + ATP → 4-Phospho-L-aspartate + ADP in the cytosol. aspartate kinase, irreversible, encoded by g.214743.CDS.3999 or g.214743.CDS.3297.
- L-Aspartate 4-semialdehyde + Nicotinamide adenine dinucleotide phosphate + hydrogenphosphate ⇌ 4-Phospho-L-aspartate + proton + Nicotinamide adenine dinucleotide phosphate - reduced in the cytosol. aspartate-semialdehyde dehydrogenase (EC 1.2.1.11), encoded by g.214743.CDS.4522 or g.214743.CDS.4522.
- Choline + Nicotinamide adenine dinucleotide → betaine aldehyde + proton + Nicotinamide adenine dinucleotide - reduced in the cytosol. choline dehydrogenase (EC 1.1.1.-, 1.1.1.1), encoded by g.214743.CDS.3763 or (g.214743.CDS.4187 or g.214743.CDS.3010 or g.214743.CDS.4898 or g.214743.CDS.4718 or g.214743.CDS.3528 or g.214743.CDS.777 or g.214743.CDS.1446 or g.214743.CDS.3011 or g.214743.CDS.3190 or g.214743.CDS.1653 or g.214743.CDS.1992 or g.214743.CDS.4709 or g.214743.CDS.293 or g.214743.CDS.3345 or g.214743.CDS.4234 or g.214743.CDS.6008 or g.214743.CDS.1094 or g.214743.CDS.3711 or g.214743.CDS.459).
- betaine aldehyde + Water + Nicotinamide adenine dinucleotide → glycine betaine + 2 proton + Nicotinamide adenine dinucleotide - reduced in the cytosol. betaine-aldehyde dehydrogenase (EC 1.2.1.8), encoded by g.214743.CDS.2165.
- betaine aldehyde + Water + Nicotinamide adenine dinucleotide phosphate → glycine betaine + 2 proton + Nicotinamide adenine dinucleotide phosphate - reduced in the cytosol. betaine-aldehyde dehydrogenase (EC 1.2.1.8), encoded by g.214743.CDS.2165.
- L-homoserine + Nicotinamide adenine dinucleotide ⇌ L-Aspartate 4-semialdehyde + proton + Nicotinamide adenine dinucleotide - reduced in the cytosol. homoserine dehydrogenase (NADH) (EC 1.1.1.3), encoded by g.214743.CDS.496 or g.214743.CDS.496.
- L-homoserine + Nicotinamide adenine dinucleotide phosphate ⇌ L-Aspartate 4-semialdehyde + proton + Nicotinamide adenine dinucleotide phosphate - reduced in the cytosol. homoserine dehydrogenase (NADPH) (EC 1.1.1.3), encoded by g.214743.CDS.496 or g.214743.CDS.496.
- ATP + L-homoserine → ADP + proton + O-phosphonato-L-homoserine(2-) in the cytosol. homoserine kinase (EC 2.7.1.39), encoded by g.214743.CDS.651.
- Water + O-phosphonato-L-homoserine(2-) → hydrogenphosphate + L-threonine in the cytosol. Threonine Synthase (EC 4.2.3.1), encoded by g.214743.CDS.579.
- L-threonine → 2-Oxobutanoate + Ammonium in the cytosol. L-Threonine Deaminase (EC 4.3.1.19), encoded by g.214743.CDS.5337.
- 3-Phospho-D-glycerate + Nicotinamide adenine dinucleotide ⇌ 3-phosphonatooxypyruvate(3-) + proton + Nicotinamide adenine dinucleotide - reduced in the cytosol. 3-Phospho-D-glycerateNAD+ 2-oxidoreductase (EC 1.1.1.95), encoded by g.214743.CDS.402 or g.214743.CDS.545.
- 3-phosphonatooxypyruvate(3-) + L-glutamate → 2-Oxoglutarate + O-Phospho-L-serine in the cytosol. Phosphoserine Transaminase (EC 2.6.1.52), encoded by g.214743.CDS.1127.
- Water + O-Phospho-L-serine → hydrogenphosphate + L-serine in the cytosol. Phosphoserine Phosphatase (L-Serine) (EC 3.1.3.3), encoded by g.214743.CDS.5507 or g.214743.CDS.3743 or g.214743.CDS.262 or g.214743.CDS.3475.
- Hydrogen sulfide + L-serine → L-cysteine + Water in the cytosol. L-Serine hydro-lyase (adding homocysteine), encoded by g.214743.CDS.3424.
- L-serine + 5,6,7,8-Tetrahydrofolate ⇌ Glycine + Water + 5,10-Methylenetetrahydrofolate in the cytosol. Glycine Hydroxymethyltransferase, Reversible (EC 2.1.2.1), encoded by g.214743.CDS.3103.
- Glycine + proton + Lipoylprotein → S-Aminomethyldihydrolipoylprotein + Carbon dioxide in the cytosol. glycine-cleavage complex (EC 1.4.4.2), encoded by g.214743.CDS.4915.
- S-Aminomethyldihydrolipoylprotein + 5,6,7,8-Tetrahydrofolate → Dihydrolipolprotein + 5,10-Methylenetetrahydrofolate + Ammonium in the cytosol. glycine cleavage complex (EC 2.1.2.10), encoded by (g.214743.CDS.3263 and g.214743.CDS.4758) or g.214743.CDS.1009.
- Dihydrolipolprotein + Nicotinamide adenine dinucleotide → proton + Lipoylprotein + Nicotinamide adenine dinucleotide - reduced in the cytosol. glycine-cleavage complex (EC 1.8.1.4), encoded by (g.214743.CDS.4350 or g.214743.CDS.6041) or (g.214743.CDS.4758 and g.214743.CDS.4915) or (unknown gene and g.214743.CDS.4758 and unknown gene).
- Water + O2 + Sarcosine → formaldehyde + Glycine + Hydrogen peroxide in the cytosol. sarcosine oxidase (EC 1.5.3.1), encoded by g.214743.CDS.383 and unknown gene.

Genes: g.214743.CDS.1968, g.214743.CDS.4522, g.214743.CDS.3999, g.214743.CDS.3297, g.214743.CDS.2165, g.214743.CDS.3763, g.214743.CDS.4187, g.214743.CDS.3010, g.214743.CDS.4898, g.214743.CDS.4718, g.214743.CDS.3528, g.214743.CDS.777, g.214743.CDS.1446, g.214743.CDS.3011, g.214743.CDS.3190, g.214743.CDS.1653, g.214743.CDS.1992, g.214743.CDS.4709, g.214743.CDS.293, g.214743.CDS.3345, g.214743.CDS.4234, g.214743.CDS.6008, g.214743.CDS.1094, g.214743.CDS.3711, g.214743.CDS.459, g.214743.CDS.3424, g.214743.CDS.4915, g.214743.CDS.3263, g.214743.CDS.4758, g.214743.CDS.1009, g.214743.CDS.4350, g.214743.CDS.6041, g.214743.CDS.3103, g.214743.CDS.496, g.214743.CDS.651, g.214743.CDS.402, g.214743.CDS.545, g.214743.CDS.1127, g.214743.CDS.5507, g.214743.CDS.3743, g.214743.CDS.262, g.214743.CDS.3475, g.214743.CDS.383, g.214743.CDS.5337, g.214743.CDS.579